Priestia megaterium BP01R2
==========================

Carbohydrate-active enzymes of this genome, by CAZy family (locus or protein name [GenBank protein]).
Taxonomy ID: 1404
Lineage: cellular organisms; Bacteria; Bacillati; Bacillota; Bacilli; Caryophanales; Bacillaceae; Priestia
Glycoside Hydrolases (GH) in 40 proteins; GlycosylTransferases (GT) in 44 proteins; Polysaccharide Lyases (PL) in 1 proteins; Carbohydrate Esterases (CE) in 12 proteins; Carbohydrate-Binding Modules (CBM) in 29 proteins

GH1
  MGJ28_18000 (BglA) [UMZ31455.1]
GH2
  MGJ28_11095 [UMZ35189.1]
GH4
  MGJ28_03925 [UMZ33856.1]
  MGJ28_14935 [UMZ30873.1]
  MGJ28_05140 [UMZ34084.1]
GH13
  MGJ28_19760 [UMZ31777.1]
  MGJ28_09225 [UMZ34845.1]
  MGJ28_04850 (TreC) [UMZ34029.1]
  MGJ28_13260 (fragment) [UMZ35594.1]
  MGJ28_07250 [UMZ34484.1]
  MGJ28_03335 [UMZ33746.1]
  MGJ28_27205 [UMZ33165.1]
GH14+CBM20
  MGJ28_01815 [UMZ33496.1]
GH23
  MGJ28_03670 [UMZ35628.1]
GH25
  MGJ28_15290 [UMZ35737.1]
  MGJ28_11875 [UMZ35334.1]
  MGJ28_12555 [UMZ35462.1]
GH31
  MGJ28_18300 [UMZ31512.1]
  MGJ28_19340 [UMZ31693.1]
GH32
  MGJ28_19755 [UMZ31776.1]
  MGJ28_20225 [UMZ31864.1]
  MGJ28_07815 [UMZ34592.1]
  MGJ28_07960 [UMZ35665.1]
GH36
  MGJ28_02325 [UMZ33575.1]
GH42
  MGJ28_09850 [UMZ34951.1]
GH57+GT4
  MGJ28_23490 [UMZ32493.1]
GH68
  MGJ28_07970 [UMZ34619.1]
  MGJ28_07810 [UMZ34591.1]
GH170
  MGJ28_05155 [UMZ34087.1]
  MGJ28_04495 [UMZ33965.1]
GH176
  MGJ28_20595 [UMZ31929.1]
GHnc
  MGJ28_28505 [UMZ35965.1]
GT1
  MGJ28_16850 [UMZ31229.1]
  MGJ28_17505 [UMZ31357.1]
  MGJ28_07540 [UMZ34538.1]
GT2
  MGJ28_27830 [UMZ35839.1]
  MGJ28_16070 [UMZ31077.1]
  MGJ28_20795 [UMZ31969.1]
  MGJ28_10800 [UMZ35134.1]
  MGJ28_05520 [UMZ34158.1]
  MGJ28_27815 [UMZ35836.1]
  MGJ28_27090 [UMZ33143.1]
  MGJ28_20105 (PgaC) [UMZ31840.1]
  MGJ28_04750 [UMZ34011.1]
  MGJ28_10320 [UMZ35040.1]
  MGJ28_27945 [UMZ35862.1]
  MGJ28_28815 [UMZ36051.1]
  MGJ28_27800 [UMZ35833.1]
GT2+GT2
  MGJ28_20355 [UMZ31888.1]
  MGJ28_20345 [UMZ31886.1]
GT4
  MGJ28_27790 [UMZ35831.1]
  MGJ28_27810 [UMZ35835.1]
  MGJ28_27865 [UMZ35846.1]
  MGJ28_06990 (BshA) [UMZ34433.1]
  MGJ28_27085 [UMZ33142.1]
  MGJ28_05760 [UMZ34202.1]
  MGJ28_05740 [UMZ34198.1]
  MGJ28_25245 [UMZ32816.1]
  MGJ28_27805 [UMZ35834.1]
  MGJ28_05750 [UMZ34200.1]
GT5
  MGJ28_25425 (GlgA) [UMZ32848.1]
GT26
  MGJ28_26620 [UMZ33052.1]
GT28
  MGJ28_08375 [UMZ34694.1]
  MGJ28_26095 [UMZ32953.1]
  MGJ28_16460 [UMZ31152.1]
  MGJ28_16150 [UMZ31093.1]
GT35
  MGJ28_25420 [UMZ32847.1]
GT51
  MGJ28_03035 [UMZ33708.1]
  MGJ28_07065 [UMZ34448.1]
  MGJ28_26945 [UMZ33114.1]
  MGJ28_16170 [UMZ31097.1]
GT119
  MGJ28_21040 [UMZ32018.1]
  MGJ28_22315 (SpovE) [UMZ32263.1]
  MGJ28_19115 [UMZ31655.1]
  MGJ28_06895 [UMZ34414.1]
PL9
  MGJ28_08745 (fragment) [UMZ34764.1]
CE4
  MGJ28_10150 [UMZ35008.1]
  MGJ28_00880 (PdaB) [UMZ33347.1]
  MGJ28_21645 [UMZ32133.1]
  MGJ28_20095 [UMZ31838.1]
  MGJ28_20400 [UMZ31894.1]
  MGJ28_27540 [UMZ35889.1]
  MGJ28_10365 [UMZ35049.1]
  MGJ28_08380 [UMZ34695.1]
  MGJ28_10075 [UMZ34993.1]
  MGJ28_01975 (PdaA) [UMZ33526.1]
CE9
  MGJ28_05960 (NagA) [UMZ34237.1]
CE14
  MGJ28_06985 (Bshb1) [UMZ34432.1]
CBM41+CBM41+CBM48+GH13
  MGJ28_10395 (PulA) [UMZ35055.1]
CBM50
  MGJ28_22765 [UMZ32352.1]
  MGJ28_10970 [UMZ35166.1]
  MGJ28_06485 [UMZ34334.1]
  MGJ28_21415 [UMZ32091.1]
  MGJ28_06645 [UMZ34365.1]
  MGJ28_24345 (SpoviD) [UMZ32646.1]
  MGJ28_13015 [UMZ35548.1]
  MGJ28_24185 (SafA) [UMZ32619.1]
  MGJ28_16135 [UMZ31090.1]
  MGJ28_14745 [UMZ35727.1]
  MGJ28_20865 (SafA) [UMZ31983.1]
CBM50+CBM50
  MGJ28_17235 [UMZ31306.1]
  MGJ28_16140 [UMZ31091.1]
  MGJ28_02420 [UMZ33590.1]
  MGJ28_17005 [UMZ31260.1]
CBM50+CBM50+CBM50
  MGJ28_26645 [UMZ33057.1]
  MGJ28_11645 [UMZ35289.1]
CBM50+CBM50+GH18
  MGJ28_07535 [UMZ34537.1]
  MGJ28_08675 [UMZ34750.1]
  MGJ28_00105 [UMZ33217.1]
  MGJ28_29220 [UMZ36125.1]
CBM66+CBM66+CBM38+GH32+CBM66
  MGJ28_08005 (fragment) [UMZ35666.1]
CBM68+CBM48+GH13
  MGJ28_25125 (PulA) [UMZ32794.1]
CBMnc+GH13
  MGJ28_25440 (GlgB) [UMZ32851.1]